Pyruvate metabolism - Nocardioides coralli
KEGG pathway ncq00620
Organism: Nocardioides coralli (Prokaryotes > Bacteria > Actinomycetota > Nocardioides)
The steps and any description are KEGG's general ones. This genome's genes are matched to them by orthology.
Class: Metabolism > Carbohydrate metabolism

Pyruvate oxidation, pyruvate => acetyl-CoA (module M00307, complete in this genome):
1. Pyruvate + Thiamin diphosphate => 2-(alpha-Hydroxyethyl)thiamine diphosphate. Pyruvate + Thiamin diphosphate <=> 2-(alpha-Hydroxyethyl)thiamine diphosphate + CO2 (R00014, EC 1.2.4.1). Catalysed by pyruvate dehydrogenase E1 component: aceE (K6T13_06610).
2. 2-(alpha-Hydroxyethyl)thiamine diphosphate + Enzyme N6-(lipoyl)lysine <=> [Dihydrolipoyllysine-residue acetyltransferase] S-acetyldihydrolipoyllysine + Thiamin diphosphate (R03270, EC 1.2.4.1). Catalysed by pyruvate dehydrogenase E1 component: aceE.
3. [Dihydrolipoyllysine-residue acetyltransferase] S-acetyldihydrolipoyllysine <=> Acetyl-CoA + Enzyme N6-(dihydrolipoyl)lysine. Acetyl-CoA + Enzyme N6-(dihydrolipoyl)lysine <=> CoA + [Dihydrolipoyllysine-residue acetyltransferase] S-acetyldihydrolipoyllysine (R02569, EC 2.3.1.12). Catalysed by pyruvate dehydrogenase E2 component (dihydrolipoyllysine-residue acetyltransferase): sucB (K6T13_06925).
Alternative to steps 1-3: Pyruvate => Acetyl-CoA. Pyruvate + CoA + NAD+ <=> Acetyl-CoA + CO2 + NADH + H+ (R00209, EC 1.2.1.104). Catalysed by pyruvate dehydrogenase E1 component: aceE; dihydrolipoyl dehydrogenase: lpdA (K6T13_04465), lpdA (K6T13_06930); pyruvate dehydrogenase E2 component (dihydrolipoyllysine-residue acetyltransferase): sucB. Alternatively: 2 Reduced ferredoxin + Acetyl-CoA + CO2 + 2 H+ <=> 2 Oxidized ferredoxin + Pyruvate + CoA (R01196, EC 1.2.7.11). Catalysed by 2-oxoglutarate/2-oxoacid ferredoxin oxidoreductase subunit alpha: K6T13_01990; 2-oxoglutarate/2-oxoacid ferredoxin oxidoreductase subunit beta: K6T13_01985.
4. Enzyme N6-(dihydrolipoyl)lysine <=> Enzyme N6-(lipoyl)lysine. Enzyme N6-(dihydrolipoyl)lysine + NAD+ <=> Enzyme N6-(lipoyl)lysine + NADH + H+ (R07618, EC 1.8.1.4). Catalysed by dihydrolipoyl dehydrogenase: lpdA.

Further reactions:
Pyruvate <=> Phosphoenolpyruvate. ATP + Pyruvate + Orthophosphate <=> AMP + Phosphoenolpyruvate + Diphosphate (R00206, EC 2.7.9.1). Catalysed by pyruvate, orthophosphate dikinase: ppdK (K6T13_02565), ppdK (K6T13_06010).
Oxaloacetate <=> (S)-Malate. (S)-Malate + NAD+ <=> Oxaloacetate + NADH + H+ (R00342, EC 1.1.1.37). Catalysed by malate dehydrogenase: K6T13_04165.
Phosphoenolpyruvate => Pyruvate. ATP + Pyruvate <=> ADP + Phosphoenolpyruvate (R00200, EC 2.7.1.40). Catalysed by pyruvate kinase: pyk (K6T13_10425).
Acetyl phosphate => Acetate. Acetyl phosphate + H2O <=> Acetate + Orthophosphate (R00317, EC 3.6.1.7). Catalysed by acylphosphatase: K6T13_16935.
Acetate <=> Acetyl adenylate. ATP + Acetate <=> Diphosphate + Acetyl adenylate (R00316, EC 6.2.1.1). Catalysed by acetyl-CoA synthetase: acs (K6T13_01240).
Acetyl adenylate <=> Acetyl-CoA. Acetyl adenylate + CoA <=> AMP + Acetyl-CoA (R00236, EC 6.2.1.1). Catalysed by acetyl-CoA synthetase: acs.
Acetyl-CoA => Acetoacetyl-CoA. 2 Acetyl-CoA <=> CoA + Acetoacetyl-CoA (R00238, EC 2.3.1.9). Catalysed by acetyl-CoA C-acetyltransferase: K6T13_02635, K6T13_05965, K6T13_08300, K6T13_12585, K6T13_16640.
Acetyl-CoA => (S)-Malate. (S)-Malate + CoA <=> Acetyl-CoA + H2O + Glyoxylate (R00472, EC 2.3.3.9). Catalysed by malate synthase: aceB (K6T13_04015).
(S)-Malate <=> Pyruvate. (S)-Malate + NAD+ <=> Pyruvate + CO2 + NADH + H+ (R00214, EC 1.1.1.38). Catalysed by malate dehydrogenase (oxaloacetate-decarboxylating): K6T13_00275, K6T13_05655.
Pyruvate => Oxaloacetate. ATP + Pyruvate + HCO3- <=> ADP + Orthophosphate + Oxaloacetate (R00344, EC 6.4.1.1). Catalysed by pyruvate carboxylase: K6T13_04545.
Acetyl-CoA => Malonyl-CoA. ATP + Acetyl-CoA + HCO3- <=> ADP + Orthophosphate + Malonyl-CoA (R00742, EC 6.4.1.2). Catalysed by acetyl-CoA/propionyl-CoA/long-chain acyl-CoA carboxylase, biotin carboxylase, biotin carboxyl carrier protein: K6T13_00490, K6T13_04580; acetyl-CoA/propionyl-CoA carboxylase carboxyl transferase subunit: K6T13_06575.
Acetyl-CoA => alpha-Isopropylmalate. alpha-Isopropylmalate + CoA <=> Acetyl-CoA + 3-Methyl-2-oxobutanoic acid + H2O (R01213, EC 2.3.3.13). Catalysed by 2-isopropylmalate synthase: leuA (K6T13_06335), cimA (K6T13_12020).
Phosphoenolpyruvate => Pyruvate. Nucleoside triphosphate + Pyruvate <=> NDP + Phosphoenolpyruvate (R02320, EC 2.7.1.40). Catalysed by pyruvate kinase: pyk.
Oxaloacetate <=> Phosphoenolpyruvate. GTP + Oxaloacetate <=> GDP + Phosphoenolpyruvate + CO2 (R00431, EC 4.1.1.32). Catalysed by phosphoenolpyruvate carboxykinase (GTP): K6T13_00745, K6T13_00835.
Oxaloacetate <=> Phosphoenolpyruvate. ITP + Oxaloacetate <=> IDP + Phosphoenolpyruvate + CO2 (R00726, EC 4.1.1.32). Catalysed by phosphoenolpyruvate carboxykinase (GTP): K6T13_00745, K6T13_00835.
(S)-Malate <=> Fumarate. (S)-Malate <=> Fumarate + H2O (R01082, EC 4.2.1.2). Catalysed by fumarate hydratase, class I: K6T13_13795; fumarate hydratase, class II: K6T13_13810.
(S)-Lactate => Pyruvate. (S)-Lactate + 2 Ferricytochrome c <=> Pyruvate + 2 Ferrocytochrome c + 2 H+ (R00196, EC 1.1.2.3). Catalysed by L-lactate dehydrogenase (cytochrome): K6T13_00820.
Acetaldehyde <=> Acetate. Acetaldehyde + NAD+ + H2O <=> Acetate + NADH + H+ (R00710, EC 1.2.1.3). Catalysed by aldehyde dehydrogenase (NAD+): K6T13_04415.
(R)-S-Lactoylglutathione => (R)-Lactate. (R)-S-Lactoylglutathione + H2O <=> Glutathione + (R)-Lactate (R01736, EC 3.1.2.6). Catalysed by hydroxyacylglutathione hydrolase: K6T13_07530.

Compounds on the reference map, across all species:
Pyruvate; Acetyl-CoA; Acetate; Oxaloacetate; Succinate; Formate; Thiamin diphosphate; Phosphoenolpyruvate; Malonyl-CoA; Acetaldehyde; Fumarate; (S)-Malate; (S)-Lactate; Acetyl phosphate; (R)-Lactate; Acetoacetyl-CoA; (S)-Lactaldehyde; Ethanol; Methylglyoxal; (R)-Lactaldehyde; (R)-2-Hydroxybutane-1,2,4-tricarboxylate; (R)-2-Ethylmalate; alpha-Isopropylmalate; Acetylenedicarboxylate; (R)-S-Lactoylglutathione; 2-Hydroxyethylenedicarboxylate; 2-(alpha-Hydroxyethyl)thiamine diphosphate; Acetyl adenylate; 2-Propylmalate; Enzyme N6-(lipoyl)lysine; Enzyme N6-(dihydrolipoyl)lysine; [Dihydrolipoyllysine-residue acetyltransferase] S-acetyldihydrolipoyllysine

Modules complete in this genome:
Pyruvate oxidation, pyruvate => acetyl-CoA (M00307)

Related pathways:
Glycolysis / Gluconeogenesis; Citrate cycle (TCA cycle); Fatty acid biosynthesis; Alanine, aspartate and glutamate metabolism; Glycine, serine and threonine metabolism; Valine, leucine and isoleucine biosynthesis; Lysine biosynthesis; Glyoxylate and dicarboxylate metabolism; Propanoate metabolism; Butanoate metabolism; Nicotinate and nicotinamide metabolism
